Organism: Meridianimarinicoccus aquatilis. Proteins placed by automatic annotation (unreviewed entries).

Sub-pathway: D-alanine from L-alanine
Step 1 of 1: alanine racemase (EC 5.1.1.1). Genes: alr (E2L05_00120, A0A4R6B2G4)
  L-alanine = D-alanine [RHEA:20249]

Pathway: D-alanine biosynthesis (amino-acid biosynthesis) in Meridianimarinicoccus aquatilis.
